Organism: Cuscuta campestris. Proteins placed by automatic annotation (unreviewed entries).

Sub-pathway: GMP from XMP (L-Gln route)
Step 1 of 1: GMP synthase (glutamine-hydrolyzing) (EC 6.3.5.2). Genes: CCAM_LOCUS5481 (A0A484KGW5), CCAM_LOCUS16699 (A0A484LET3)
  XMP + L-glutamine + ATP + H2O = GMP + L-glutamate + AMP + diphosphate + 2 H(+) [RHEA:11680]

Pathway: GMP biosynthesis (purine metabolism) in Cuscuta campestris.
